Organism: Microthlaspi erraticum. Proteins placed by automatic annotation (unreviewed entries).

Sub-pathway: CO(2) and NH(3) from urea (urease route)
Step 1 of 1: urease (EC 3.5.1.5). Genes: MERR_LOCUS45637 (A0A6D2L1T3)
  urea + 2 H2O + H(+) = hydrogencarbonate + 2 NH4(+) [RHEA:20557]

Pathway: urea degradation (nitrogen metabolism) in Microthlaspi erraticum.
